Transport reactions in Esox lucius (part 2 of 19)
Subsystem of 8010 (GEMsforTrophicLevels), a genome-scale metabolic model of Esox lucius. It holds 3912 reactions and 720 genes.

168. HMR_6000
   acetoacetate [cytosol] + pyruvate [extracellular] <=> acetoacetate [extracellular] + pyruvate [cytosol]
   Genes: LOC105020234 or slc16a5a or slc16a3a or slc16a5b or slc16a4 or slc16a3b or LOC105005610 or LOC105028950 or slc16a1a
   Evidence: PMID 12739169

169. HMR_6002
   acetoacetate [cytosol] + formate [extracellular] <=> acetoacetate [extracellular] + formate [cytosol]
   Genes: LOC105020234 or slc16a5a or slc16a3a or slc16a5b or slc16a4 or slc16a3b or LOC105005610 or LOC105028950 or slc16a1a
   Evidence: PMID 12739169

170. HMR_6003
   acetoacetate [cytosol] + propanoate [extracellular] <=> acetoacetate [extracellular] + propanoate [cytosol]
   Genes: LOC105020234 or slc16a5a or slc16a3a or slc16a5b or slc16a4 or slc16a3b or LOC105005610 or LOC105028950 or slc16a1a
   Evidence: PMID 12739169

171. HMR_6004
   acetoacetate [extracellular] + L-lactate [cytosol] <=> acetoacetate [cytosol] + L-lactate [extracellular]
   Genes: LOC105020234 or slc16a5a or slc16a3a or slc16a5b or slc16a4 or slc16a3b or LOC105005610 or LOC105028950 or slc16a1a
   Evidence: PMID 12739169

172. HMR_6025
   acetoacetate [extracellular] + AKG [cytosol] <=> acetoacetate [cytosol] + AKG [extracellular]
   Genes: LOC105020234 or slc16a5a or slc16a3a or slc16a5b or slc16a4 or slc16a3b or LOC105005610 or LOC105028950 or slc16a1a
   Evidence: PMID 12739169

173. HMR_6046
   acetoacetate [cytosol] + butyrate [extracellular] <=> acetoacetate [extracellular] + butyrate [cytosol]
   Genes: LOC105020234 or slc16a5a or slc16a3a or slc16a5b or slc16a4 or slc16a3b or LOC105005610 or LOC105028950 or slc16a1a
   Evidence: PMID 12739169

174. HMR_0155
   butyrate [extracellular] <=> butyrate [cytosol]
   Genes: ENSELUG00000000357 or cd36 or fabp4a or LOC105019354 or slc27a4 or LOC105012571 or LOC105031603 or ENSELUG00000015200 or fabp1a or LOC105024022 or slc27a6 or fabp10a or fabp7b or slc27a1a or ENSELUG00000027431 or fabp4b or rbp5 or fabp3 or ENSELUG00000032130

175. HMR_6019
   butyrate [cytosol] + pyruvate [extracellular] <=> butyrate [extracellular] + pyruvate [cytosol]
   Genes: LOC105020234 or slc16a5a or slc16a3a or slc16a5b or slc16a4 or slc16a3b or LOC105005610 or LOC105028950 or slc16a1a
   Evidence: PMID 12739169

176. HMR_6027
   AKG [cytosol] + butyrate [extracellular] <=> AKG [extracellular] + butyrate [cytosol]
   Genes: LOC105020234 or slc16a5a or slc16a3a or slc16a5b or slc16a4 or slc16a3b or LOC105005610 or LOC105028950 or slc16a1a
   Evidence: PMID 12739169

177. HMR_6023
   AKG [cytosol] + formate [extracellular] <=> AKG [extracellular] + formate [cytosol]
   Genes: LOC105020234 or slc16a5a or slc16a3a or slc16a5b or slc16a4 or slc16a3b or LOC105005610 or LOC105028950 or slc16a1a
   Evidence: PMID 12739169

178. HMR_6024
   AKG [cytosol] + propanoate [extracellular] <=> AKG [extracellular] + propanoate [cytosol]
   Genes: LOC105020234 or slc16a5a or slc16a3a or slc16a5b or slc16a4 or slc16a3b or LOC105005610 or LOC105028950 or slc16a1a
   Evidence: PMID 12739169

179. HMR_6026
   AKG [cytosol] + L-lactate [extracellular] <=> AKG [extracellular] + L-lactate [cytosol]
   Genes: LOC105020234 or slc16a5a or slc16a3a or slc16a5b or slc16a4 or slc16a3b or LOC105005610 or LOC105028950 or slc16a1a
   Evidence: PMID 12739169

180. HMR_6028
   AKG [cytosol] + retinoate [extracellular] <=> AKG [extracellular] + retinoate [cytosol]
   Genes: LOC105020234 or slc16a5a or slc16a3a or slc16a5b or slc16a4 or slc16a3b or LOC105005610 or LOC105028950 or slc16a1a
   Evidence: PMID 12739169

181. Transport of Kynurenic Acid (KYNATEtr)
   AKG [cytosol] + 4-hydroxy-2-quinolinecarboxylic acid [extracellular] <=> 4-hydroxy-2-quinolinecarboxylic acid [cytosol] + AKG [extracellular]
   Genes: si:dkey-119m7.4 or si:dkey-166k12.1 or oatx or slc22a4 or slc22a6l

182. Transport of Kynurenic Acid (KYNATEtr2)
   4-hydroxy-2-quinolinecarboxylic acid [extracellular] <=> 4-hydroxy-2-quinolinecarboxylic acid [cytosol]

183. Folate Transport by Oat1 (FOLOAT1tc)
   AKG [cytosol] + folate [extracellular] + Na+ [extracellular] <=> AKG [extracellular] + folate [cytosol] + Na+ [cytosol]
   Genes: si:dkey-119m7.4 or si:dkey-166k12.1 or oatx or slc22a4

184. Transport of 2-Oxoadipate by Alpha-Ketoglutarate Antiport (2OXOADPt), EC 3.1.1.4
   2-oxoadipate [cytosol] + AKG [extracellular] <=> AKG [cytosol] + 2-oxoadipate [extracellular]

185. HMR 9623 (HMR_9623)
   AKG [cytosol] + dehydroepiandrosterone sulfate [extracellular] => AKG [extracellular] + dehydroepiandrosterone sulfate [cytosol]
   Genes: LOC105021435 or si:dkey-119m7.4 or slc22a5 or si:dkey-166k12.1 or oatx or slc22a15 or LOC105020590 or LOC105026785 or slc22a4 or LOC105028264 or slc22a21 or LOC105021412

186. Transport of Homovanillate by Oat3 (HOMOVALte)
   AKG [extracellular] + homovanillate [cytosol] <=> AKG [cytosol] + homovanillate [extracellular]
   Genes: slc22a6l
   Evidence: PMID 11967025, 12679720, 21865262

187. HMR 9624 (HMR_9624)
   AKG [cytosol] + estrone 3-sulfate [extracellular] => AKG [extracellular] + estrone 3-sulfate [cytosol]
   Genes: LOC105021435 or si:dkey-119m7.4 or slc22a5 or si:dkey-166k12.1 or oatx or slc22a15 or LOC105020590 or LOC105026785 or slc22a4 or LOC105028264 or slc22a21 or LOC105021412

188. Transport of 3-Hydroxy-Glutarate, Extracellular, Antiport (3OHGLUTACOAT3t)
   AKG [extracellular] + 3-Hydroxy-Glutarate [cytosol] <=> AKG [cytosol] + 3-Hydroxy-Glutarate [extracellular]
   Genes: slc22a6l

189. HMR_4852
   AKG [cytosol] + malate [mitochondria] <=> AKG [mitochondria] + malate [cytosol]
   Genes: slc25a11
   Evidence: PMID 14598172, 17173541, 18406340, 10585886, 4424886, 4441366, 5099217, 8329439

190. HMR_6286
   AKG [mitochondria] + citrate [cytosol] + H+ [cytosol] => AKG [cytosol] + citrate [mitochondria] + H+ [mitochondria]
   Genes: slc25a1b or ENSELUG00000009778
   Evidence: PMID 14598172

191. HMR_0713
   AKG [cytosol] + isocitrate [peroxisome] => AKG [peroxisome] + isocitrate [cytosol]
   Genes: hif1aa
   Evidence: PMID 16919238, 14598172, 18406340, 8132483, 17173541

192. HMR_7797
   AKG [cytosol] <=> AKG [peroxisome]

193. HMR_4972
   citrate [cytosol] + isocitrate [mitochondria] <=> citrate [mitochondria] + isocitrate [cytosol]
   Genes: slc25a1b or ENSELUG00000009778
   Evidence: PMID 14598172

194. HMR 4964 (HMR_4964)
   citrate [mitochondria] + H+ [mitochondria] + malate [cytosol] => citrate [cytosol] + H+ [cytosol] + malate [mitochondria]
   Genes: slc25a1b or ENSELUG00000009778
   Evidence: PMID 14598172, 18406340, 8132483, 16919238, 17173541

195. HMR_4971
   citrate [mitochondria] + PEP [cytosol] <=> citrate [cytosol] + PEP [mitochondria]
   Genes: slc25a1b or ENSELUG00000009778
   Evidence: PMID 14598172

196. HMR_6276
   cis-aconitate [cytosol] + citrate [mitochondria] <=> cis-aconitate [mitochondria] + citrate [cytosol]
   Genes: slc25a1b or ENSELUG00000009778
   Evidence: PMID 14598172

197. HMR_6277
   cis-aconitate [cytosol] + isocitrate [mitochondria] <=> cis-aconitate [mitochondria] + isocitrate [cytosol]
   Genes: slc25a1b or ENSELUG00000009778
   Evidence: PMID 14598172

198. HMR_6298
   cis-aconitate [mitochondria] + PEP [cytosol] <=> cis-aconitate [cytosol] + PEP [mitochondria]
   Genes: slc25a1b or ENSELUG00000009778
   Evidence: PMID 14598172

199. HMR_6293
   AKG [mitochondria] + cis-aconitate [cytosol] + H+ [cytosol] => AKG [cytosol] + cis-aconitate [mitochondria] + H+ [mitochondria]
   Genes: slc25a1b or ENSELUG00000009778
   Evidence: PMID 14598172

200. Mitochondrial Carrier (Mc) Tcdb:2.A.29.7.2 (r1147)
   AKG [cytosol] + isocitrate [mitochondria] <=> AKG [mitochondria] + isocitrate [cytosol]
   Genes: slc25a1b or ENSELUG00000009778
   Evidence: PMID 14598172, 16919238, 17173541, 18406340, 8132483

201. HMR_6289
   AKG [mitochondria] + H+ [cytosol] + isocitrate [cytosol] => AKG [cytosol] + H+ [mitochondria] + isocitrate [mitochondria]
   Genes: slc25a1b or ENSELUG00000009778
   Evidence: PMID 14598172

202. Mitochondrial Carrier (Mc) Tcdb:2.A.29.7.2 (r2373)
   AKG [cytosol] + citrate [mitochondria] <=> AKG [mitochondria] + citrate [cytosol]
   Genes: slc25a1b or ENSELUG00000009778
   Evidence: PMID 14598172, 16919238, 17173541, 18406340, 8132483

203. Mitochondrial Carrier (Mc) Tcdb:2.A.29.7.2 (r2377)
   AKG [cytosol] + cis-aconitate [mitochondria] <=> AKG [mitochondria] + cis-aconitate [cytosol]
   Genes: slc25a1b or ENSELUG00000009778
   Evidence: PMID 14598172, 16919238, 17173541, 18406340, 8132483

204. HMR_6294
   cis-aconitate [cytosol] + H+ [cytosol] + succinate [mitochondria] => cis-aconitate [mitochondria] + H+ [mitochondria] + succinate [cytosol]
   Genes: slc25a1b or ENSELUG00000009778
   Evidence: PMID 14598172

205. Mitochondrial Carrier (Mc) Tcdb:2.A.29.7.2 (r2378)
   cis-aconitate [mitochondria] + succinate [cytosol] <=> cis-aconitate [cytosol] + succinate [mitochondria]
   Genes: slc25a1b or ENSELUG00000009778
   Evidence: PMID 14598172, 16919238, 17173541, 18406340, 8132483

206. HMR_6295
   cis-aconitate [cytosol] + H+ [cytosol] + malate [mitochondria] => cis-aconitate [mitochondria] + H+ [mitochondria] + malate [cytosol]
   Genes: slc25a1b or ENSELUG00000009778
   Evidence: PMID 14598172

207. Mitochondrial Carrier (Mc) Tcdb:2.A.29.7.2 (r2379)
   cis-aconitate [mitochondria] + malate [cytosol] <=> cis-aconitate [cytosol] + malate [mitochondria]
   Genes: slc25a1b or ENSELUG00000009778
   Evidence: PMID 14598172, 16919238, 17173541, 18406340, 8132483

208. HMR_6296
   cis-aconitate [cytosol] + H+ [cytosol] + oxalate [mitochondria] => cis-aconitate [mitochondria] + H+ [mitochondria] + oxalate [cytosol]
   Genes: slc25a1b or ENSELUG00000009778
   Evidence: PMID 14598172

209. Mitochondrial Carrier (Mc) Tcdb:2.A.29.7.2 (r2380)
   cis-aconitate [mitochondria] + oxalate [cytosol] <=> cis-aconitate [cytosol] + oxalate [mitochondria]
   Genes: slc25a1b or ENSELUG00000009778
   Evidence: PMID 14598172, 16919238, 17173541, 18406340, 8132483

210. Transport of Cis-Aconitate, Extracellular (HC00342te)
   cis-aconitate [cytosol] + 3 Na+ [cytosol] <=> 3 Na+ [extracellular] + cis-aconitate [extracellular]

211. HMR_6288
   citrate [cytosol] + H+ [cytosol] + oxalate [mitochondria] => citrate [mitochondria] + H+ [mitochondria] + oxalate [cytosol]
   Genes: slc25a1b or ENSELUG00000009778
   Evidence: PMID 14598172

212. Citratetransporter,mitochondrial (HMR_4957)
   citrate [mitochondria] => citrate [cytosol]

213. HMR_6287
   citrate [cytosol] + H+ [cytosol] + succinate [mitochondria] => citrate [mitochondria] + H+ [mitochondria] + succinate [cytosol]
   Genes: slc25a1b or ENSELUG00000009778
   Evidence: PMID 14598172

214. Citrate Transport, Mitochondrial (CITtam), EC 4.2.1.56
   citrate [cytosol] + malate [mitochondria] <=> citrate [mitochondria] + malate [cytosol]
   Genes: slc25a1b or ENSELUG00000009778
   Evidence: PMID 14598172

215. Mitochondrial Carrier (Mc) Tcdb:2.A.29.7.2 (r0915)
   citrate [cytosol] + succinate [mitochondria] <=> citrate [mitochondria] + succinate [cytosol]
   Genes: slc25a1b or ENSELUG00000009778
   Evidence: PMID 14598172, 16919238, 17173541, 18406340, 8132483

216. Mitochondrial Carrier (Mc) Tcdb:2.A.29.7.2 (r2374)
   citrate [mitochondria] + oxalate [cytosol] <=> citrate [cytosol] + oxalate [mitochondria]
   Genes: slc25a1b or ENSELUG00000009778
   Evidence: PMID 14598172, 16919238, 17173541, 18406340, 8132483

217. HMR_6292
   H+ [cytosol] + isocitrate [cytosol] + oxalate [mitochondria] => H+ [mitochondria] + isocitrate [mitochondria] + oxalate [cytosol]
   Genes: slc25a1b or ENSELUG00000009778
   Evidence: PMID 14598172

218. HMR_6297
   isocitrate [mitochondria] + PEP [cytosol] <=> isocitrate [cytosol] + PEP [mitochondria]
   Genes: slc25a1b or ENSELUG00000009778
   Evidence: PMID 14598172

219. HMR_6290
   H+ [cytosol] + isocitrate [cytosol] + succinate [mitochondria] => H+ [mitochondria] + isocitrate [mitochondria] + succinate [cytosol]
   Genes: slc25a1b or ENSELUG00000009778
   Evidence: PMID 14598172

220. Mitochondrial Carrier (Mc) Tcdb:2.A.29.7.2 (r0913)
   isocitrate [mitochondria] + malate [cytosol] <=> isocitrate [cytosol] + malate [mitochondria]
   Genes: slc25a1b or ENSELUG00000009778
   Evidence: PMID 14598172, 16919238, 17173541, 18406340, 8132483

221. HMR_6291
   H+ [cytosol] + isocitrate [cytosol] + malate [mitochondria] => H+ [mitochondria] + isocitrate [mitochondria] + malate [cytosol]
   Genes: slc25a1b or ENSELUG00000009778
   Evidence: PMID 14598172

222. Mitochondrial Carrier (Mc) Tcdb:2.A.29.7.2 (r2375)
   isocitrate [mitochondria] + succinate [cytosol] <=> isocitrate [cytosol] + succinate [mitochondria]
   Genes: slc25a1b or ENSELUG00000009778
   Evidence: PMID 14598172, 16919238, 17173541, 18406340, 8132483

223. HMR_6986
   isocitrate [cytosol] <=> isocitrate [peroxisome]

224. Mitochondrial Carrier (Mc) Tcdb:2.A.29.7.2 (r2376)
   isocitrate [mitochondria] + oxalate [cytosol] <=> isocitrate [cytosol] + oxalate [mitochondria]
   Genes: slc25a1b or ENSELUG00000009778
   Evidence: PMID 14598172, 16919238, 17173541, 18406340, 8132483

225. Transport of Isocitrate (ICITtr)
   isocitrate [extracellular] <=> isocitrate [cytosol]

226. HMR_4855
   fumarate [cytosol] + malate [mitochondria] <=> fumarate [mitochondria] + malate [cytosol]
   Genes: slc25a11
   Evidence: PMID 14598172, 17173541, 18406340, 10585886, 4424886, 4441366, 5099217, 8329439

227. Transport Reaction for Malate (MAL_Ltx)
   malate [peroxisome] <=> malate [cytosol]
   Evidence: PMID 17173541

228. Transport of L-Malate (MAL_Lte)
   malate [extracellular] <=> malate [cytosol]

229. HMR_3949
   malate [mitochondria] + OAA [cytosol] => malate [cytosol] + OAA [mitochondria]

230. HMR_6987
   succinate [cytosol] <=> succinate [peroxisome]

231. HMR_6531
   2 chloride [extracellular] + oxalate [cytosol] => 2 chloride [cytosol] + oxalate [extracellular]
   Genes: slc26a6.2 or LOC105013874 or LOC105013877 or LOC105013875 or slc26a6l1

232. HMR_5990
   chloride [cytosol] + K+ [cytosol] => chloride [extracellular] + K+ [extracellular]
   Genes: LOC105030107 or slc12a4 or LOC105024261 or slc12a7b
   Evidence: PMID 12739168, 8663127

233. HMR_4956
   2 chloride [extracellular] + K+ [extracellular] + Na+ [extracellular] => 2 chloride [cytosol] + K+ [cytosol] + Na+ [cytosol]
   Genes: slc12a1 or LOC105025383 or slc12a2
   Evidence: PMID 12739168, 8640224

234. Bicarbonate Transport (HCl/ (Hcl/NaHCO3 Exchange) (NAHCO3_HCLt)
   chloride [cytosol] + H+ [cytosol] + HCO3- [extracellular] + Na+ [extracellular] <=> chloride [extracellular] + H+ [extracellular] + HCO3- [cytosol] + Na+ [cytosol]
   Genes: slc4a8 or slc4a10b or LOC105020009
   Evidence: PMID 14722772

235. HMR_5454
   chloride [extracellular] + 2 Na+ [extracellular] + taurine [extracellular] => chloride [cytosol] + 2 Na+ [cytosol] + taurine [cytosol]
   Genes: slc6a6a or slc6a6b
   Evidence: PMID 12719981

236. Transport of 3-Ureidopropionate (BALAPAT1tc2)
   chloride [extracellular] + 2 Na+ [extracellular] + 3-ureidopropionate [extracellular] <=> 3-ureidopropionate [cytosol] + chloride [cytosol] + 2 Na+ [cytosol]

237. Transport of 3-Ureidopropionate (BALABETAtc2)
   H+ [extracellular] + 3-ureidopropionate [extracellular] <=> 3-ureidopropionate [cytosol] + H+ [cytosol]

238. Transport of 3-Ureidopropionate (CALAtr)
   3-ureidopropionate [extracellular] <=> 3-ureidopropionate [cytosol]

239. Betaine Transport by Bgt (BETBGTtc)
   betaine [extracellular] + chloride [extracellular] + Na+ [extracellular] <=> betaine [cytosol] + chloride [cytosol] + Na+ [cytosol]
   Genes: LOC105020363

240. HMR_8890
   betaine [cytosol] <=> betaine [mitochondria]

241. GABA Transport by Bgt (GABABGTtc)
   4-aminobutyrate [extracellular] + chloride [extracellular] + Na+ [extracellular] <=> 4-aminobutyrate [cytosol] + chloride [cytosol] + Na+ [cytosol]
   Genes: LOC105020363

242. HMR_7738
   3 4-aminobutyrate [cytosol] + ATP [cytosol] + H2O [cytosol] => 3 4-aminobutyrate [extracellular] + ADP [cytosol] + H+ [cytosol] + Pi [cytosol]
   Genes: ENSELUG00000013889 or slc32a1

243. HMR_4691
   4-aminobutyrate [extracellular] + 2 Na+ [extracellular] => 4-aminobutyrate [cytosol] + 2 Na+ [cytosol]
   Genes: slc6a13 or LOC105020258 or slc6a11b or slc6a1b or LOC105029134 or LOC105020363

244. HMR_4692
   4-aminobutyrate [cytosol] <=> 4-aminobutyrate [mitochondria]

245. HMR_8355
   4-aminobutyrate [cytosol] + H+ [cytosol] <=> 4-aminobutyrate [lysosome] + H+ [lysosome]
   Genes: slc36a1

246. GABA Secretion via Secretory Vesicle (ATP Driven) (GABAVESSEC)
   4-aminobutyrate [cytosol] + ATP [cytosol] + H2O [cytosol] => 4-aminobutyrate [extracellular] + ADP [cytosol] + H+ [cytosol] + Pi [cytosol]
   Genes: ENSELUG00000013889 or slc32a1
   Evidence: PMID 12750892, 15383652

247. HMR_8354
   4-aminobutyrate [extracellular] + H+ [extracellular] => 4-aminobutyrate [cytosol] + H+ [cytosol]
   Genes: slc36a1

248. Transport of GABA (4ABUTtcn)
   4-aminobutyrate [cytosol] => 4-aminobutyrate [nucleus]

249. HMR 9604 (HMR_9604)
   4-aminobutyrate [extracellular] + 2 chloride [extracellular] + 3 Na+ [extracellular] => 4-aminobutyrate [cytosol] + 2 chloride [cytosol] + 3 Na+ [cytosol]
   Genes: LOC105020363

250. Malonate Transport, Antiport with Chloride (HC00319t1)
   chloride [extracellular] + malonate [cytosol] <=> chloride [cytosol] + malonate [extracellular]
   Evidence: PMID 3627105

251. Transport of L-Cysteate, Taurine Transport System (LCYSTt)
   chloride [extracellular] + 2 Na+ [extracellular] + L-cysteate [extracellular] <=> chloride [cytosol] + L-cysteate [cytosol] + 2 Na+ [cytosol]
   Evidence: PMID 4716833

252. 2-Methylbutyrylglycine Transport, Extracellular (CE4970te)
   chloride [cytosol] + 3 Na+ [cytosol] + 2-methylbutyrylglycine [cytosol] <=> chloride [extracellular] + 3 Na+ [extracellular] + 2-methylbutyrylglycine [extracellular]
   Genes: slc6a5
   Evidence: PMID 16899062, 2345678, 15817498, 12719981

253. HMR_5455
   chloride [extracellular] + glycine [extracellular] + 2 Na+ [extracellular] => chloride [cytosol] + glycine [cytosol] + 2 Na+ [cytosol]
   Genes: slc6a9
   Evidence: PMID 12719981

254. 3-Methyl-Crotonyl-Glycine Transport, Extracellular (CE2026te)
   chloride [cytosol] + 3 Na+ [cytosol] + 3-methylcrotonoylglycine [cytosol] <=> chloride [extracellular] + 3 Na+ [extracellular] + 3-methylcrotonoylglycine [extracellular]
   Genes: slc6a5
   Evidence: PMID 20649585, 12719981

255. HMR_5457
   chloride [extracellular] + glycine [extracellular] + 3 Na+ [extracellular] => chloride [cytosol] + glycine [cytosol] + 3 Na+ [cytosol]
   Genes: slc6a5

256. Isovalerylglycine Transport, Extracellular (CE4968te)
   chloride [cytosol] + 3 Na+ [cytosol] + isovalerylglycine [cytosol] <=> chloride [extracellular] + 3 Na+ [extracellular] + isovalerylglycine [extracellular]
   Genes: slc6a5
   Evidence: PMID 20649585, 12719981

257. HMR_6058
   chloride [extracellular] => chloride [cytosol]
   Genes: LOC105022285
   Evidence: PMID 12811560

258. Chloride Hydroxide Mitochondrial Transport (OHCLtm)
   hydroxide [cytosol] + chloride [mitochondria] <=> chloride [cytosol] + hydroxide [mitochondria]

259. CLCFTRtm
   chloride [cytosol] <=> chloride [mitochondria]

260. HMR_8745
   hydroxide [cytosol] + thiamin-P [mitochondria] <=> hydroxide [mitochondria] + thiamin-P [cytosol]

261. HMR_8747
   2 hydroxide [mitochondria] + thiamin-PP [cytosol] => 2 hydroxide [cytosol] + thiamin-PP [mitochondria]

262. HMR_6533
   2 chloride [extracellular] + hydroxide [cytosol] => 2 chloride [cytosol] + hydroxide [extracellular]
   Genes: slc26a6.2 or LOC105013874 or LOC105013877 or LOC105013875 or slc26a6l1

263. HMR_7682
   5-formyl-THF [cytosol] + hydroxide [extracellular] <=> 5-formyl-THF [extracellular] + hydroxide [cytosol]
   Genes: slc19a1
   Evidence: PMID 9602167

264. 5-Formyltetrahydrofolate Transport via Anion Exchange (5FTHFt2)
   5-formyl-THF [extracellular] + H2O [cytosol] <=> 5-formyl-THF [cytosol] + H2O [extracellular]
   Genes: slc19a1
   Evidence: PMID 11375437, 14770311

265. HMR_7683
   5-methyl-THF [cytosol] + hydroxide [extracellular] <=> 5-methyl-THF [extracellular] + hydroxide [cytosol]
   Genes: slc19a1
   Evidence: PMID 9602167

266. HMR_3916
   5-methyl-THF [cytosol] <=> 5-methyl-THF [extracellular]
   Genes: folr

267. 5-Methyltetrahydrofolate Transport via Anion Exchange (5MTHFt2)
   5-methyl-THF [extracellular] + H2O [cytosol] <=> 5-methyl-THF [cytosol] + H2O [extracellular]
   Genes: slc19a1
   Evidence: PMID 11375437, 14770311

268. HMR_7684
   folate [cytosol] + hydroxide [extracellular] <=> folate [extracellular] + hydroxide [cytosol]
   Genes: slc19a1
   Evidence: PMID 9602167

269. HMR_5007
   folate [extracellular] => folate [cytosol]
   Genes: folr
   Evidence: PMID 14739191, 14977409, 14998787, 16109384, 16171773, 16750224

270. HMR_5006
   folate [cytosol] => folate [mitochondria]
   Evidence: PMID 14739191, 14977409, 14998787, 16109384, 16171773, 16750224

271. Folate Transport via Anion Antiport (FOLt2), EC 3.1.3.11
   folate [extracellular] + H2O [cytosol] <=> folate [cytosol] + H2O [extracellular]
   Genes: slc19a1
   Evidence: PMID 11375437, 14770311

272. Folate Transport by ABCa11 (FOLABCCte)
   ATP [cytosol] + folate [cytosol] + H2O [cytosol] => ADP [cytosol] + folate [extracellular] + H+ [cytosol] + Pi [cytosol]
   Genes: abcc1 or LOC105024743 or abcc6a or abcc5 or LOC105008983 or abcc10 or ENSELUG00000010398 or abcc2 or abcc4

273. Transport of Folate (FOLTle)
   folate [extracellular] + H+ [extracellular] => folate [cytosol] + H+ [cytosol]
   Genes: slc46a1
   Evidence: PMID 19762432

274. Folate Transport by Oats (FOLOAT2tc)
   folate [extracellular] + sulfate [cytosol] <=> folate [cytosol] + sulfate [extracellular]
   Genes: LOC105021435 or si:dkey-119m7.4 or slc22a5 or si:dkey-166k12.1 or oatx or slc22a15 or LOC105020590 or LOC105026785 or slc22a4 or LOC105028264 or slc22a21 or slc22a6l or LOC105021412

275. HMR_1914
   HCO3- [cytosol] + sulfate [extracellular] => HCO3- [extracellular] + sulfate [cytosol]
   Genes: slc26a11 or slc26a1 or LOC105022285 or LOC105020224 or slc26a2
   Evidence: PMID 12759755

276. HMR_6221
   GSH [cytosol] + HCO3- [cytosol] + leukotriene A4 [extracellular] <=> GSH [extracellular] + HCO3- [extracellular] + leukotriene A4 [cytosol]
   Genes: slco2a1
   Evidence: PMID 11076394, 11076396, 14579113

277. HMR_6222
   GSH [cytosol] + HCO3- [cytosol] + leukotriene B4 [extracellular] <=> GSH [extracellular] + HCO3- [extracellular] + leukotriene B4 [cytosol]
   Genes: slco2a1
   Evidence: PMID 11076394, 11076396, 14579113

278. HMR_6223
   GSH [cytosol] + HCO3- [cytosol] + leukotriene F4 [extracellular] <=> GSH [extracellular] + HCO3- [extracellular] + leukotriene F4 [cytosol]
   Genes: slco2a1
   Evidence: PMID 11076394, 11076396, 14579113

279. HMR_6224
   GSH [cytosol] + HCO3- [cytosol] + prostaglandin A1 [extracellular] <=> GSH [extracellular] + HCO3- [extracellular] + prostaglandin A1 [cytosol]
   Genes: slco2a1
   Evidence: PMID 11076394, 11076396, 14579113

280. HMR_6225
   GSH [cytosol] + HCO3- [cytosol] + prostaglandin A2 [extracellular] <=> GSH [extracellular] + HCO3- [extracellular] + prostaglandin A2 [cytosol]
   Genes: slco2a1
   Evidence: PMID 11076394, 11076396, 14579113

281. HMR_6226
   GSH [cytosol] + HCO3- [cytosol] + prostaglandin B1 [extracellular] <=> GSH [extracellular] + HCO3- [extracellular] + prostaglandin B1 [cytosol]
   Genes: slco2a1
   Evidence: PMID 11076394, 11076396, 14579113

282. HMR_6227
   GSH [cytosol] + HCO3- [cytosol] + prostaglandin B2 [extracellular] <=> GSH [extracellular] + HCO3- [extracellular] + prostaglandin B2 [cytosol]
   Genes: slco2a1
   Evidence: PMID 11076394, 11076396, 14579113

283. HMR_6228
   GSH [cytosol] + HCO3- [cytosol] + prostaglandin C1 [extracellular] <=> GSH [extracellular] + HCO3- [extracellular] + prostaglandin C1 [cytosol]
   Genes: slco2a1
   Evidence: PMID 11076394, 11076396, 14579113

284. HMR_6229
   GSH [cytosol] + HCO3- [cytosol] + prostaglandin C2 [extracellular] <=> GSH [extracellular] + HCO3- [extracellular] + prostaglandin C2 [cytosol]
   Genes: slco2a1
   Evidence: PMID 11076394, 11076396, 14579113

285. HMR_6230
   GSH [cytosol] + HCO3- [cytosol] + prostaglandin D1 [extracellular] <=> GSH [extracellular] + HCO3- [extracellular] + prostaglandin D1 [cytosol]
   Genes: slco2a1
   Evidence: PMID 11076394, 11076396, 14579113

286. HMR_6231
   GSH [cytosol] + HCO3- [cytosol] + prostaglandin D2 [extracellular] <=> GSH [extracellular] + HCO3- [extracellular] + prostaglandin D2 [cytosol]
   Genes: slco2a1
   Evidence: PMID 11076394, 11076396, 14579113

287. HMR_6232
   GSH [cytosol] + HCO3- [cytosol] + prostaglandin D3 [extracellular] <=> GSH [extracellular] + HCO3- [extracellular] + prostaglandin D3 [cytosol]
   Genes: slco2a1
   Evidence: PMID 11076394, 11076396, 14579113

288. HMR_6233
   GSH [cytosol] + HCO3- [cytosol] + prostaglandin E1 [extracellular] <=> GSH [extracellular] + HCO3- [extracellular] + prostaglandin E1 [cytosol]
   Genes: slco2a1
   Evidence: PMID 11076394, 11076396, 14579113

289. HMR_6234
   GSH [cytosol] + HCO3- [cytosol] + prostaglandin E3 [extracellular] <=> GSH [extracellular] + HCO3- [extracellular] + prostaglandin E3 [cytosol]
   Genes: slco2a1
   Evidence: PMID 11076394, 11076396, 14579113

290. HMR_6235
   GSH [cytosol] + HCO3- [cytosol] + prostaglandin F1alpha [extracellular] <=> GSH [extracellular] + HCO3- [extracellular] + prostaglandin F1alpha [cytosol]
   Genes: slco2a1
   Evidence: PMID 11076394, 11076396, 14579113

291. HMR_6236
   GSH [cytosol] + HCO3- [cytosol] + prostaglandin F2alpha [extracellular] <=> GSH [extracellular] + HCO3- [extracellular] + prostaglandin F2alpha [cytosol]
   Genes: slco2a1
   Evidence: PMID 11076394, 11076396, 14579113

292. HMR_6237
   GSH [cytosol] + HCO3- [cytosol] + prostaglandin F2beta [extracellular] <=> GSH [extracellular] + HCO3- [extracellular] + prostaglandin F2beta [cytosol]
   Genes: slco2a1
   Evidence: PMID 11076394, 11076396, 14579113

293. HMR_6238
   GSH [cytosol] + HCO3- [cytosol] + prostaglandin G2 [extracellular] <=> GSH [extracellular] + HCO3- [extracellular] + prostaglandin G2 [cytosol]
   Genes: slco2a1
   Evidence: PMID 11076394, 11076396, 14579113

294. HMR_6239
   GSH [cytosol] + HCO3- [cytosol] + prostaglandin H2 [extracellular] <=> GSH [extracellular] + HCO3- [extracellular] + prostaglandin H2 [cytosol]
   Genes: slco2a1
   Evidence: PMID 11076394, 11076396, 14579113

295. HMR_6240
   GSH [cytosol] + HCO3- [cytosol] + prostaglandin I2 [extracellular] <=> GSH [extracellular] + HCO3- [extracellular] + prostaglandin I2 [cytosol]
   Genes: slco2a1
   Evidence: PMID 11076394, 11076396, 14579113

296. Resistance-Nodulation-Cell Division (Rnd) Tcdb:2.A.60.1.2 (r2315)
   GSH [cytosol] + HCO3- [cytosol] + 10-HETE [extracellular] <=> 10-HETE [cytosol] + GSH [extracellular] + HCO3- [extracellular]
   Genes: slco2a1
   Evidence: PMID 11076394, 11076396, 14579113

297. Organic Anion Transporter 5 Utilized Transport (r2346)
   10-HETE [extracellular] <=> 10-HETE [cytosol]
   Genes: si:dkey-119m7.4 or si:dkey-166k12.1 or oatx or slc22a15 or slc22a4
   Evidence: PMID 11023036, 12739169, 12856180, 12883891, 1554704, 18021224, 4553030, 793184, 8725559, 8781017

298. Transport of W-Hydroxyl Arachidonic Acid, Active Transport (WHARACHDt)
   10-HETE [cytosol] + ATP [cytosol] + H2O [cytosol] => ADP [cytosol] + H+ [cytosol] + Pi [cytosol] + 10-HETE [extracellular]
   Evidence: PMID 24653705, 9831619, 5555776, 23104810

299. Transport of W-Hydroxyl Arachidonic Acid, Diffusion (WHARACHDtd)
   10-HETE [cytosol] <=> 10-HETE [extracellular]

300. Transport of Phosphoenolpyruvate (PEPtr), EC 1.5.1.2
   HCO3- [extracellular] + PEP [cytosol] <=> HCO3- [cytosol] + PEP [extracellular]

301. HMR_4946
   2 HCO3- [cytosol] + sulfate [extracellular] => 2 HCO3- [extracellular] + sulfate [cytosol]
   Genes: slc26a11 or slc26a1 or LOC105022285 or LOC105020224 or slc26a2
   Evidence: PMID 12759755

302. Transport of Deoxycholate, Antiport with Bicarbonate (C04483t2)
   3alpha,12alpha-dihydroxy-5beta-cholanate [cytosol] + HCO3- [extracellular] <=> HCO3- [cytosol] + 3alpha,12alpha-dihydroxy-5beta-cholanate [extracellular]
   Evidence: PMID 9334206

303. HMR_5432
   HCO3- [cytosol] + Na+ [cytosol] => HCO3- [extracellular] + Na+ [extracellular]
   Genes: LOC105006531 or LOC105012779

304. Transport of Taurodeoxycholate, Antiport with Bicarbonate (C05463t2)
   HCO3- [extracellular] + taurodeoxycholate [cytosol] <=> HCO3- [cytosol] + taurodeoxycholate [extracellular]
   Evidence: PMID 9334206

305. HMR_5448
   HCO3- [cytosol] + 2 Na+ [cytosol] => HCO3- [extracellular] + 2 Na+ [extracellular]
   Genes: slc4a4b or slc4a5b or slc4a5a or slc4a4a
   Evidence: PMID 14722772

306. Transport of 5Beta-Cholestane-3Alpha, 7Alpha, 12Alpha, 24S, 25-Pentol, Atiport with Bicarbonate (CE1273t2)
   HCO3- [extracellular] + 5beta-cholestane-3alpha,7alpha,12alpha,24s,25-pentol [cytosol] <=> HCO3- [cytosol] + 5beta-cholestane-3alpha,7alpha,12alpha,24s,25-pentol [extracellular]
   Evidence: PMID 9334206

307. HMR_6096
   HCO3- [cytosol] + thyroxine [extracellular] => HCO3- [extracellular] + thyroxine [cytosol]
   Genes: LOC105031086 or slco4a1 or slco1c1

308. Malonate Transport, Antiport with Bicarbonate (HC00319t2)
   HCO3- [extracellular] + malonate [cytosol] <=> HCO3- [cytosol] + malonate [extracellular]
   Evidence: PMID 3627105

309. HMR_6098
   HCO3- [cytosol] + triiodothyronine [extracellular] => HCO3- [extracellular] + triiodothyronine [cytosol]
   Genes: LOC105031086 or slco4a1 or slco1c1

310. HMR_6056
   triiodothyronine [cytosol] <=> triiodothyronine [extracellular]
   Genes: slc16a2
   Evidence: PMID 12883891, 12856180, 11023036, 1554704, 18021224, 4553030, 793184, 8725559, 8781017, 12739169

311. HMR_6797
   triiodothyronine [cytosol] <=> triiodothyronine [endoplasmic reticulum]

312. HMR_6101
   HCO3- [cytosol] + prostaglandin E2 [extracellular] => HCO3- [extracellular] + prostaglandin E2 [cytosol]
   Genes: slco3a1b or slco2a1 or slco4a1 or slco3a1

313. HMR_8935
   ATP [cytosol] + H2O [cytosol] + prostaglandin E2 [cytosol] => ADP [cytosol] + H+ [cytosol] + Pi [cytosol] + prostaglandin E2 [extracellular]
   Genes: LOC105024743 or abcc4

314. HMR_6246
   prostaglandin E2 [extracellular] => prostaglandin E2 [cytosol]
   Genes: slco3a1b or si:dkey-119m7.4 or slco2a1 or si:dkey-166k12.1 or oatx or slco3a1 or slc22a4 or LOC105017706
   Evidence: PMID 12883891, 12856180, 11023036, 1554704, 18021224, 4553030, 793184, 8725559, 8781017, 12739169

315. Transport of Prostaglandin E2, Endoplasmatic Reticulum (PROSTGE2t2r), EC 6.2.1.2
   prostaglandin E2 [endoplasmic reticulum] <=> prostaglandin E2 [cytosol]

316. Transport of Prostaglandin E2, Mitochondrial (PROSTGE2t2m)
   prostaglandin E2 [mitochondria] <=> prostaglandin E2 [cytosol]

317. HMR_6129
   estrone 3-sulfate [extracellular] + HCO3- [cytosol] => estrone 3-sulfate [cytosol] + HCO3- [extracellular]
   Genes: slco3a1b or slco2b1 or LOC105031086 or slco4a1 or slco1c1 or slco3a1

318. HMR 7944 (HMR_7944)
   estrone 3-sulfate [cytosol] <=> estrone 3-sulfate [endoplasmic reticulum]

319. Estrone-Sulphate Transport by ABCa11 (ESTROSABCCte)
   ATP [cytosol] + estrone 3-sulfate [cytosol] + H2O [cytosol] => ADP [cytosol] + estrone 3-sulfate [extracellular] + H+ [cytosol] + Pi [cytosol]
   Genes: abcc6a or LOC105008983 or abcc10 or abcc2

320. HMR_6248
   estrone 3-sulfate [extracellular] => estrone 3-sulfate [cytosol]
   Genes: slco2b1
   Evidence: PMID 12883891, 12856180, 11023036, 1554704, 18021224, 4553030, 793184, 8725559, 8781017, 12739169

321. HMR_7946
   estrone 3-sulfate [extracellular] + 2 Na+ [extracellular] => estrone 3-sulfate [cytosol] + 2 Na+ [cytosol]
   Genes: ENSELUG00000001304 or LOC105028615 or LOC105028617 or slc10a1

322. HMR_6525
   chloride [extracellular] + HCO3- [cytosol] => chloride [cytosol] + HCO3- [extracellular]
   Genes: slc4a1b or slc26a4 or LOC105020224 or slc4a2b or celsr3 or slc4a2a or slc4a3 or slc4a1a

323. HMR_6532
   2 chloride [extracellular] + HCO3- [cytosol] => 2 chloride [cytosol] + HCO3- [extracellular]
   Genes: slc26a6.2 or LOC105013874 or LOC105013877 or LOC105013875 or slc4a8 or slc4a10b or LOC105020009 or slc26a6l1

324. HMR_6534
   chloride [extracellular] + 2 HCO3- [cytosol] => chloride [cytosol] + 2 HCO3- [extracellular]
   Genes: LOC105022285 or slc26a2

325. HMR_7651
   estradiol-17beta 3-glucuronide [extracellular] + HCO3- [cytosol] => estradiol-17beta 3-glucuronide [cytosol] + HCO3- [extracellular]
   Genes: LOC105031086 or slco4a1 or slco1c1

326. HMR_7650
   ATP [cytosol] + estradiol-17beta 3-glucuronide [cytosol] + H2O [cytosol] => ADP [cytosol] + estradiol-17beta 3-glucuronide [extracellular] + H+ [cytosol] + Pi [cytosol]
   Genes: LOC105024743 or abcc4

327. HMR_7649
   estradiol-17beta 3-glucuronide [cytosol] <=> estradiol-17beta 3-glucuronide [endoplasmic reticulum]
   Genes: LOC105031086 or slco4a1 or slco1c1

328. HMR_7902
   2 HCO3- [cytosol] + oxalate [extracellular] => 2 HCO3- [extracellular] + oxalate [cytosol]
   Genes: slc26a1 or LOC105020224 or slc26a2

329. HMR_8736
   oxalate [cytosol] + 2 sulfate [extracellular] => oxalate [extracellular] + 2 sulfate [cytosol]
   Genes: slc26a6.2 or LOC105013874 or LOC105013877 or LOC105013875 or slc26a6l1

330. HMR_1913
   2 ATP [cytosol] + 2 H2O [cytosol] + sulfate [cytosol] => 2 ADP [cytosol] + 2 H+ [cytosol] + 2 Pi [cytosol] + sulfate [extracellular]
   Evidence: PMID 15297262

331. HMR_7699
   2 Na+ [extracellular] + sulfate [extracellular] => 2 Na+ [cytosol] + sulfate [cytosol]
   Genes: slc13a1 or slc13a4

332. HMR_6530
   chloride [extracellular] + 2 sulfate [cytosol] => chloride [cytosol] + 2 sulfate [extracellular]
   Genes: slc26a6.2 or LOC105013874 or LOC105013877 or LOC105013875 or slc26a6l1

333. HMR_7700
   3 Na+ [extracellular] + sulfate [extracellular] => 3 Na+ [cytosol] + sulfate [cytosol]
   Genes: slc13a1

334. HMR_7770
   sulfate [cytosol] <=> sulfate [lysosome]

335. HMR 9626 (HMR_9626)
   sulfate [endoplasmic reticulum] <=> sulfate [cytosol]

336. Active Transport (r1162), EC 4.1.3.6
   ATP [cytosol] + H2O [cytosol] + sulfate [cytosol] => ADP [cytosol] + H+ [cytosol] + Pi [cytosol] + sulfate [extracellular]
   Evidence: PMID 15297262

337. HMR_9590
   2 H+ [extracellular] + sulfate [extracellular] => 2 H+ [cytosol] + sulfate [cytosol]
   Genes: slc26a1 or slc26a2

338. Transport of 5-Hydroxyindoleacetate (5HOXINDOAtr)
   sulfate [cytosol] + 5-hydroxyindoleacetate [extracellular] <=> 5-hydroxyindoleacetate [cytosol] + sulfate [extracellular]
   Genes: slc4a1b or slc4a1a

339. Transport of Quinolinic Acid (QULNtr)
   sulfate [cytosol] + quinolinate [extracellular] <=> quinolinate [cytosol] + sulfate [extracellular]
   Genes: si:dkey-119m7.4 or si:dkey-166k12.1 or oatx or slc22a4

340. Transport of Methylmalonate, Antiport with Sulphate (HC00900t2)
   methylmalonate [cytosol] + sulfate [extracellular] <=> sulfate [cytosol] + methylmalonate [extracellular]
   Evidence: PMID 18213522

341. Transport of Methylmalonate, Antiport with Sulphite (HC00900t1)
   methylmalonate [cytosol] + sulfite [extracellular] <=> sulfite [cytosol] + methylmalonate [extracellular]
   Evidence: PMID 18213522

342. Transport of Methylmalonate, Antiport with Thio-Sulphate (HC00900t3)
   methylmalonate [cytosol] + thiosulfate [extracellular] <=> thiosulfate [cytosol] + methylmalonate [extracellular]
   Evidence: PMID 18213522

343. Transport of Methylmalonate, Antiport with Phsophate (HC00900t4)
   methylmalonate [cytosol] + Pi [extracellular] <=> Pi [cytosol] + methylmalonate [extracellular]
   Evidence: PMID 18213522

344. HMR 3951 (HMR_3951)
   Na+ [cytosol] + sulfite [cytosol] <=> Na+ [extracellular] + sulfite [extracellular]

345. HMR_4184, EC 1.8.2.1
   2 ferricytochrome C [mitochondria] + H2O [cytosol] + sulfite [cytosol] => 2 ferrocytochrome C [mitochondria] + 2 H+ [cytosol] + sulfate [cytosol]
   Genes: suox
   Evidence: PMID 17459792

346. HMR_8076
   2 HCO3- [cytosol] + Na+ [cytosol] => 2 HCO3- [extracellular] + Na+ [extracellular]
   Genes: slc4a4b or LOC105006531 or slc4a5b or slc4a5a or LOC105012779 or slc4a4a

347. HMR_8077
   3 HCO3- [cytosol] + Na+ [cytosol] => 3 HCO3- [extracellular] + Na+ [extracellular]
   Genes: slc4a4b or LOC105006531 or slc4a5b or slc4a5a or LOC105012779 or slc4a4a

348. HMR_8847
   dehydroepiandrosterone sulfate [extracellular] + HCO3- [cytosol] => dehydroepiandrosterone sulfate [cytosol] + HCO3- [extracellular]
   Genes: slco2b1

349. HMR_7951
   dehydroepiandrosterone sulfate [cytosol] <=> dehydroepiandrosterone sulfate [endoplasmic reticulum]

350. Dhea Transport by ABCa11 (DHEASABCCte)
   ATP [cytosol] + dehydroepiandrosterone sulfate [cytosol] + H2O [cytosol] => ADP [cytosol] + dehydroepiandrosterone sulfate [extracellular] + H+ [cytosol] + Pi [cytosol]
   Genes: abcc6a or LOC105008983 or abcc10 or abcc2

351. HMR_6249
   dehydroepiandrosterone sulfate [extracellular] => dehydroepiandrosterone sulfate [cytosol]
   Genes: abcc6a or slco2b1 or LOC105008983 or abcc10 or abcc2
   Evidence: PMID 12883891, 12856180, 11023036, 1554704, 18021224, 4553030, 793184, 8725559, 8781017, 12739169

352. HMR_8932
   HCO3- [cytosol] + prostaglandin D2 [extracellular] => HCO3- [extracellular] + prostaglandin D2 [cytosol]
   Genes: slco2a1